A KEGG organism pathway
Organism: Anarhichas minor (spotted wolffish) (Eukaryotes > Animals > Fishes > other Teleostei)
Derived from the reference map by orthology, which does not show that the pathway is active here.
Only part of this genome's gene assignments is listed here.

[Reaction sequence 1 (genes listed for only part of it)]
(1) alpha-D-Glucose => alpha-D-Glucose 6-phosphate. ATP + alpha-D-Glucose <=> ADP + alpha-D-Glucose 6-phosphate (R01786, EC 2.7.1.2). Catalysed by glucokinase: gck (142957571).
(2) alpha-D-Glucose 6-phosphate <=> D-Glucose 1-phosphate. D-Glucose 1-phosphate <=> alpha-D-Glucose 6-phosphate (R00959, EC 5.4.2.2). Catalysed by phosphoglucomutase: pgm1 (142946799), 142956518.
(3) D-Glucose 1-phosphate <=> UDP-glucose. Reaction R00289.

[Reaction sequence 2 (genes listed for only part of it)]
(1) D-Fructose 6-phosphate => D-Glucosamine 6-phosphate. L-Glutamine + D-Fructose 6-phosphate <=> L-Glutamate + D-Glucosamine 6-phosphate (R00768, EC 2.6.1.16). Catalysed by glutamine---fructose-6-phosphate transaminase (isomerizing): gfpt2 (142963111), gfpt1 (142964607).
(2) D-Glucosamine 6-phosphate => N-Acetyl-D-glucosamine 6-phosphate. Acetyl-CoA + D-Glucosamine 6-phosphate <=> CoA + N-Acetyl-D-glucosamine 6-phosphate (R02058, EC 2.3.1.4). Catalysed by glucosamine-phosphate N-acetyltransferase: gnpnat1 (142969941).
(3) N-Acetyl-D-glucosamine 6-phosphate <=> N-Acetyl-alpha-D-glucosamine 1-phosphate. Reaction R08193.
(4) N-Acetyl-alpha-D-glucosamine 1-phosphate => UDP-N-acetyl-alpha-D-glucosamine. UTP + N-Acetyl-alpha-D-glucosamine 1-phosphate <=> Diphosphate + UDP-N-acetyl-alpha-D-glucosamine (R00416, EC 2.7.7.23). Catalysed by UDP-N-acetylglucosamine/UDP-N-acetylgalactosamine diphosphorylase: uap1 (142946353).

[Further reactions]
  N-Acetyl-alpha-D-galactosamine 1-phosphate <=> UDP-N-acetyl-D-galactosamine. UTP + N-Acetyl-alpha-D-galactosamine 1-phosphate <=> Diphosphate + UDP-N-acetyl-D-galactosamine (R10183, EC 2.7.7.83). Catalysed by UDP-N-acetylglucosamine/UDP-N-acetylgalactosamine diphosphorylase: uap1.
  UDP-glucose => UDP-glucuronate. UDP-glucose + H2O + 2 NAD+ <=> UDP-glucuronate + 2 NADH + 2 H+ (R00286, EC 1.1.1.22). Catalysed by UDPglucose 6-dehydrogenase: ugdh (142949381).
  D-Mannose 6-phosphate <=> D-Mannose 1-phosphate (R01818, EC 5.4.2.8). Catalysed by phosphomannomutase: pmm1 (142942405), pmm2 (142949457).
  UDP-glucose <=> UDP-alpha-D-galactose (R00291, EC 5.1.3.2). Catalysed by UDP-glucose 4-epimerase: gale (142968259).
  D-Glucuronate => D-Glucuronate 1-phosphate. ATP + D-Glucuronate <=> ADP + D-Glucuronate 1-phosphate (R01476, EC 2.7.1.43). Catalysed by glucuronokinase: gkup (142938678).
  Chitin => N-Acetyl-D-glucosamine. Chitin + H2O <=> N-Acetyl-D-glucosamine + Chitin (R01206, EC 3.2.1.14). Catalysed by chitinase: 142955340.
  N-Acetyl-D-mannosamine => N-Acetyl-D-mannosamine 6-phosphate. ATP + N-Acetyl-D-mannosamine <=> ADP + N-Acetyl-D-mannosamine 6-phosphate (R02705, EC 2.7.1.60). Catalysed by bifunctional UDP-N-acetylglucosamine 2-epimerase / N-acetylmannosamine kinase: gne (142948366).
  N-Acetyl-D-glucosamine 6-phosphate => D-Glucosamine 6-phosphate. N-Acetyl-D-glucosamine 6-phosphate + H2O <=> D-Glucosamine 6-phosphate + Acetate (R02059, EC 3.5.1.25). Catalysed by N-acetylglucosamine-6-phosphate deacetylase: amdhd2 (142943590).
  Chitin => Chitobiose. Chitin + H2O <=> Chitobiose + Chitin (R02334, EC 3.2.1.14). Catalysed by chitinase: 142955340.
  N-Acetyl-D-galactosamine => N-Acetyl-alpha-D-galactosamine 1-phosphate. N-Acetyl-D-galactosamine + ATP <=> N-Acetyl-alpha-D-galactosamine 1-phosphate + ADP (R08967, EC 2.7.1.157). Catalysed by N-acetylgalactosamine kinase: galk2 (142947592).

This pathway is Amino sugar and nucleotide sugar metabolism - Anarhichas minor (spotted wolffish).
KEGG pathway amir00520
Class: Metabolism > Glycan biosynthesis and metabolism

[Modules complete in this genome]
  UDP-Glc biosynthesis, Glc => UDP-Glc (M00549)
  UDP-GlcNAc biosynthesis, GlcNAc => UDP-GlcNAc (M01003)
  GDP-Man biosynthesis, Man => GDP-Man (M01015)
  GDP-Man biosynthesis, Fru-6P => GDP-Man (M01000)
